Protein biosynthesis > translation initiation > Pre-Initiation Complex (PIC) module > eIF2 Met-tRNA binding factor activity > eIF2-GDP recycling complex (eIF2B)
Setaria viridis, MapMan bin assignment (PLAZA 5.0)

Identifier: 17.4.1.2.3
Parent bin: Protein biosynthesis > translation initiation > Pre-Initiation Complex (PIC) module > eIF2 Met-tRNA binding factor activity
Child terms with annotated genes: Protein biosynthesis > translation initiation > Pre-Initiation Complex (PIC) module > eIF2 Met-tRNA binding factor activity > eIF2-GDP recycling complex (eIF2B) > component eIF2B-alpha (1); Protein biosynthesis > translation initiation > Pre-Initiation Complex (PIC) module > eIF2 Met-tRNA binding factor activity > eIF2-GDP recycling complex (eIF2B) > component eIF2B-beta (1); Protein biosynthesis > translation initiation > Pre-Initiation Complex (PIC) module > eIF2 Met-tRNA binding factor activity > eIF2-GDP recycling complex (eIF2B) > component eIF2B-gamma (1); Protein biosynthesis > translation initiation > Pre-Initiation Complex (PIC) module > eIF2 Met-tRNA binding factor activity > eIF2-GDP recycling complex (eIF2B) > component eIF2B-delta (2); Protein biosynthesis > translation initiation > Pre-Initiation Complex (PIC) module > eIF2 Met-tRNA binding factor activity > eIF2-GDP recycling complex (eIF2B) > component eIF2B-epsilon (1)

Protein biosynthesis > translation initiation > Pre-Initiation Complex (PIC) module > eIF2 Met-tRNA binding factor activity > eIF2-GDP recycling complex (eIF2B) > component eIF2B-alpha (1):
LOC117850635

Protein biosynthesis > translation initiation > Pre-Initiation Complex (PIC) module > eIF2 Met-tRNA binding factor activity > eIF2-GDP recycling complex (eIF2B) > component eIF2B-beta (1):
- LOC117839125 (uncharacterized LOC117839125)

Protein biosynthesis > translation initiation > Pre-Initiation Complex (PIC) module > eIF2 Met-tRNA binding factor activity > eIF2-GDP recycling complex (eIF2B) > component eIF2B-gamma (1):
- LOC117852936 (translation initiation factor eIF2B subunit gamma)

Protein biosynthesis > translation initiation > Pre-Initiation Complex (PIC) module > eIF2 Met-tRNA binding factor activity > eIF2-GDP recycling complex (eIF2B) > component eIF2B-delta (2):
LOC117839495 LOC117850245

Protein biosynthesis > translation initiation > Pre-Initiation Complex (PIC) module > eIF2 Met-tRNA binding factor activity > eIF2-GDP recycling complex (eIF2B) > component eIF2B-epsilon (1):
- LOC117841517 (uncharacterized LOC117841517)
